Solute transport > primary active transport > P-type ATPase superfamily > P5 family > P5-type cation-transporting ATPase (MIA)
Oryza sativa Kitaake, MapMan bin assignment (PLAZA 5.0)

Identifier: 24.1.2.5.1
Parent bin: Solute transport > primary active transport > P-type ATPase superfamily > P5 family

Genes assigned to this bin (1):
- OsKitaake05g155100
